Streptomyces tsukubensis NRRL 18488

Carbohydrate-active enzymes of this genome, by CAZy family (locus or protein name [GenBank protein]).
Taxonomy ID: 83656
Lineage: cellular organisms; Bacteria; Bacillati; Actinomycetota; Actinomycetes; Kitasatosporales; Streptomycetaceae; Streptomyces
Glycoside Hydrolases (GH) in 60 proteins; GlycosylTransferases (GT) in 58 proteins; Polysaccharide Lyases (PL) in 2 proteins; Carbohydrate Esterases (CE) in 6 proteins; Auxiliary Activitys (AA) in 5 proteins; Carbohydrate-Binding Modules (CBM) in 40 proteins

GH3 (2): B7R87_09935 [AZK94157.1]; B7R87_23005 [AZK96422.1]
GH4 (2): B7R87_02010 [AZK92790.1]; B7R87_09610 [AZK94102.1]
GH5 (1): B7R87_01110 [AZK92650.1]
GH13 (4): B7R87_07715 [AZK93774.1]; B7R87_23870 [AZK96565.1]; B7R87_23875 [AZK96566.1]; B7R87_27595 [AZK97220.1]
GH13+CBM41+CBM41+CBM48+GH13 (1): B7R87_07695 [AZK93770.1]
GH15 (2): B7R87_05575 [AZK93400.1]; B7R87_05870 [AZK93453.1]
GH16 (1): B7R87_04655 [AZK98265.1]
GH18 (4): B7R87_02440 [AZK92865.1]; B7R87_22360 (fragment) [AZK96309.1]; B7R87_32410 [AZK98070.1]; B7R87_19415 [AZK95787.1]
GH18+CBM5 (2): B7R87_10180 [AZK94193.1]; B7R87_20955 [AZK98566.1]
GH20 (3): B7R87_10725 [AZK94284.1]; B7R87_10055 [AZK94173.1]; B7R87_21100 [AZK96080.1]
GH23 (1): B7R87_14710 [AZK94981.1]
GH25 (2): B7R87_29150 [AZK97500.1]; B7R87_23270 [AZK96464.1]
GH26 (2): B7R87_11455 [AZK94404.1]; B7R87_21145 [AZK96087.1]
GH31 (1): B7R87_03750 [AZK98246.1]
GH75 (1): B7R87_28430 [AZK97373.1]
GH84+CBM32 (1): B7R87_09575 [AZK94096.1]
GH89+CBM108 (1): B7R87_07685 [AZK93769.1]
GH92 (1): B7R87_27375 [AZK97179.1]
GH109 (1): B7R87_03110 [AZK92981.1]
GH171 (1): B7R87_05230 [AZK93341.1]
GH178 (1): B7R87_08270 [AZK93873.1]
GH184 (3): B7R87_24335 [AZK96645.1]; B7R87_26680 [AZK97056.1]; B7R87_22535 [AZK96343.1]
GHnc (8): B7R87_01455 [AZK92709.1]; B7R87_05735 [AZK93427.1]; B7R87_01210 [AZK92668.1]; B7R87_06545 [AZK93572.1]; B7R87_08335 [AZK98336.1]; B7R87_22725 [AZK96373.1]; B7R87_22175 [AZK96273.1]; B7R87_21655 [AZK96179.1]
GHnc+CBM50 (3): B7R87_11720 [AZK94450.1]; B7R87_11715 [AZK94449.1]; B7R87_31095 [AZK97838.1]
GT1 (6): B7R87_22105 [AZK96260.1]; B7R87_21985 [AZK96238.1]; B7R87_32745 [AZK98771.1]; B7R87_22055 [AZK96251.1]; B7R87_21995 [AZK96240.1]; B7R87_22085 [AZK96256.1]
GT2 (16): B7R87_03890 [AZK93110.1]; B7R87_09295 [AZK94046.1]; B7R87_05315 [AZK93355.1]; B7R87_11465 [AZK94406.1]; B7R87_11970 [AZK94497.1]; B7R87_17770 [AZK95503.1]; B7R87_13350 [AZK94741.1]; B7R87_02115 [AZK92807.1]; B7R87_21530 [AZK96157.1]; B7R87_26325 [AZK96993.1]; B7R87_21800 [AZK96205.1]; B7R87_31675 [AZK97944.1]; B7R87_31650 [AZK98748.1]; B7R87_32140 [AZK98022.1]; B7R87_21540 [AZK96159.1]; B7R87_28530 [AZK97390.1]
GT4 (15): B7R87_09275 [AZK94042.1]; B7R87_09245 [AZK94036.1]; B7R87_05465 [AZK93382.1]; B7R87_04355 [AZK93189.1]; B7R87_14285 [AZK94906.1]; B7R87_07260 [AZK93697.1]; B7R87_05585 [AZK93402.1]; B7R87_08280 [AZK98333.1]; B7R87_21615 [AZK96173.1]; B7R87_28970 [AZK97470.1]; B7R87_21640 (fragment) [AZK96177.1]; B7R87_32105 [AZK98016.1]; B7R87_32070 [AZK98011.1]; B7R87_22710 [AZK96371.1]; B7R87_31685 [AZK97945.1]
GT4+GTnc (1): B7R87_09285 [AZK94044.1]
GT20 (1): B7R87_13660 [AZK94795.1]
GT28 (1): B7R87_07000 [AZK93649.1]
GT35 (1): B7R87_23905 [AZK96572.1]
GT39 (1): B7R87_12025 [AZK94505.1]
GT51 (5): B7R87_15985 [AZK95185.1]; B7R87_10335 [AZK94217.1]; B7R87_14130 [AZK94881.1]; B7R87_18065 [AZK95554.1]; B7R87_22240 [AZK96286.1]
GT81 (1): B7R87_13670 [AZK94797.1]
GT87 (1): B7R87_08365 [AZK93888.1]
GT119 (4): B7R87_07005 [AZK98311.1]; B7R87_09330 [AZK94053.1]; B7R87_16245 [AZK95229.1]; B7R87_23345 [AZK96477.1]
GT121 (1): B7R87_21625 [AZK96175.1]
GTnc (3): B7R87_05320 [AZK98275.1]; B7R87_16935 (fragment) [AZK98496.1]; B7R87_21340 [AZK96122.1]
PL8 (1): B7R87_24740 [AZK96716.1]
PL12 (1): B7R87_32095 [AZK98015.1]
CE4 (3): B7R87_12875 [AZK94659.1]; B7R87_01230 [AZK92671.1]; B7R87_31185 [AZK98741.1]
CE9 (1): B7R87_13785 [AZK94819.1]
CE14 (2): B7R87_22495 [AZK96335.1]; B7R87_21510 [AZK96153.1]
AA10 (4): B7R87_01165 [AZK92660.1]; B7R87_05375 [AZK93365.1]; B7R87_10225 [AZK94199.1]; B7R87_01635 [AZK92740.1]
CBM2+GH18 (2): B7R87_15375 [AZK95082.1]; B7R87_23595 [AZK98622.1]
CBM3+GHnc (1): B7R87_30045 [AZK97657.1]
CBM4+GH6 (1): B7R87_32820 [AZK98144.1]
CBM6 (1): B7R87_28905 [AZK97460.1]
CBM12+GH19 (2): B7R87_19375 [AZK95779.1]; B7R87_32035 [AZK98005.1]
CBM13 (12): B7R87_07900 [AZK93810.1]; B7R87_01535 [AZK92723.1]; B7R87_17645 [AZK95480.1]; B7R87_12845 [AZK94655.1]; B7R87_07920 [AZK93813.1]; B7R87_16980 [AZK95360.1]; B7R87_17530 [AZK95460.1]; B7R87_19435 [AZK98537.1]; B7R87_30985 [AZK97821.1]; B7R87_28840 [AZK97447.1]; B7R87_22265 [AZK96291.1]; B7R87_28700 [AZK97420.1]
CBM16+GH18 (2): B7R87_21855 [AZK96216.1]; B7R87_25280 [AZK96810.1]
CBM32+CBM32+AA5 (1): B7R87_29645 [AZK97586.1]
CBM35 (1): B7R87_13805 [AZK94821.1]
CBM48+GH13 (3): B7R87_27600 [AZK97221.1]; B7R87_27580 [AZK97217.1]; B7R87_23865 [AZK98625.1]
CBM50 (1): B7R87_29480 [AZK97559.1]
CBM57 (1): B7R87_02545 [AZK98220.1]
CBMnc (3): B7R87_08735 [AZK93954.1]; B7R87_17600 [AZK98505.1]; B7R87_31865 [AZK98752.1]